Tricarboxylic acid cycle in Ornithinicoccus hortensis

Class: Carbohydrate metabolism. Proteins placed by automatic annotation (unreviewed entries).

Sub-pathway: (S)-malate from fumarate
Step 1 of 1: fumarate hydratase (EC 4.2.1.2). Genes: fumC (FB467_3204, A0A542YVC6)
  (S)-malate = fumarate + H2O [RHEA:12460]

Sub-pathway: isocitrate from oxaloacetate
Step 1 of 2: citrate synthase (unknown stereospecificity) (EC 2.3.3.16); citrate (Si)-synthase (EC 2.3.3.1). Genes: FB467_1237 (A0A542YQE0), FB467_3209 (A0A542YVC4)
  oxaloacetate + acetyl-CoA + H2O = citrate + CoA + H(+) [RHEA:16845]
Step 2 of 2: aconitate hydratase (EC 4.2.1.3). Genes: FB467_2603 (A0A542YTR1)
  citrate = D-threo-isocitrate [RHEA:10336]

Sub-pathway: succinyl-CoA from 2-oxoglutarate (dehydrogenase route)
Step 1 of 1: dihydrolipoyllysine-residue succinyltransferase (EC 2.3.1.61); oxoglutarate dehydrogenase (succinyl-transferring) (EC 1.2.4.2). Genes: FB467_3168 (A0A542YV91)
  N(6)-[(R)-dihydrolipoyl]-L-lysyl-[protein] + succinyl-CoA = N(6)-[(R)-S(8)-succinyldihydrolipoyl]-L-lysyl-[protein] + CoA [RHEA:15213]
  N(6)-[(R)-lipoyl]-L-lysyl-[protein] + 2-oxoglutarate + H(+) = N(6)-[(R)-S(8)-succinyldihydrolipoyl]-L-lysyl-[protein] + CO2 [RHEA:12188]

Sub-pathway: succinate from succinyl-CoA (ligase route)
Step 1 of 1: succinate--CoA ligase (ADP-forming) (EC 6.2.1.5); succinate--CoA ligase (GDP-forming) (EC 6.2.1.4). Genes: sucC (FB467_1332, A0A542YQ40), sucD (FB467_1333, A0A542YQ87)
  succinate + ATP + CoA = succinyl-CoA + ADP + phosphate [RHEA:17661]
  GTP + succinate + CoA = succinyl-CoA + GDP + phosphate [RHEA:22120]

Not placed at a step:
Other members. Genes: FB467_3208 (A0A542YVD6)
